UDP-alpha-D-glucuronate biosynthesis in Segatella baroniae F0067

Class: Nucleotide-sugar biosynthesis. Proteins placed by automatic annotation (unreviewed entries).

Sub-pathway: UDP-alpha-D-glucuronate from UDP-alpha-D-glucose
Step 1 of 1: UDP-glucose 6-dehydrogenase (EC 1.1.1.22). Genes: HMPREF9135_1440 (U2QB41)
  UDP-alpha-D-glucose + 2 NAD(+) + H2O = UDP-alpha-D-glucuronate + 2 NADH + 3 H(+) [RHEA:23596]
